Threonine biosynthesis from homoserine

Organism: Vigna angularis
Source: Plant Reactome R-VAN-1119262; GO: L-threonine biosynthetic process (GO:0009088)

Inferred computationally, by protein orthology, from the curated rice pathway; names of forms and residue numbers follow that pathway's proteins.

Parent pathway: Amino acid biosynthesis

Steps in order:

Step 1: homoserine kinase
Equation: homoserine + ATP => O-phospho-L-homoserine + ADP
Location: plastid stroma
Catalysed by: LOC108320156 [cytosol], homoserine kinase activity (EC 2.7.1.39)
Where:
  homoserine = L-homoserine
Follows, from another pathway: homoserine dehydrogenase (in Homoserine biosynthesis)
Followed by: step 2

Step 2: threonine synthase
Equation: O-phospho-L-homoserine + H2O => Pi + L-Thr
Location: cytosol
Catalysed by: LR48_Vigan05g202500, threonine synthase activity (EC 4.2.3.1)
Where:
  L-Thr = L-threonine zwitterion

Participating genes (2): LOC108320156, LR48_Vigan05g202500